L-lysine biosynthesis via DAP pathway in Epichloe festucae Fl1

Class: Amino-acid biosynthesis. Proteins placed by automatic annotation (unreviewed entries).

Sub-pathway: (S)-tetrahydrodipicolinate from L-aspartate
Step 2 of 4: aspartate-semialdehyde dehydrogenase (EC 1.2.1.11). Genes: C2857_003907 (A0A7U3SNA7)
  L-aspartate 4-semialdehyde + phosphate + NADP(+) = 4-phospho-L-aspartate + NADPH + H(+) [RHEA:24284]
